Organism: Saccharolobus shibatae. Proteins placed by automatic annotation (unreviewed entries).

Sub-pathway: (S)-dihydroorotate from bicarbonate
Step 1 of 3: carbamoyl-phosphate synthase (glutamine-hydrolyzing) (EC 6.3.5.5); glutaminase (EC 3.5.1.2). Genes: carA (J5U22_02795, A0A8F5C3C6)
  hydrogencarbonate + L-glutamine + 2 ATP + H2O = carbamoyl phosphate + L-glutamate + 2 ADP + phosphate + 2 H(+) [RHEA:18633]
  L-glutamine + H2O = L-glutamate + NH4(+) [RHEA:15889]
Step 1 of 3: carbamoyl-phosphate synthase (glutamine-hydrolyzing) (EC 6.3.5.5); carbamoyl-phosphate synthase (ammonia) (EC 6.3.4.16). Genes: carB (J5U22_02794, A0A8F5C3G3)
  hydrogencarbonate + L-glutamine + 2 ATP + H2O = carbamoyl phosphate + L-glutamate + 2 ADP + phosphate + 2 H(+) [RHEA:18633]
  hydrogencarbonate + NH4(+) + 2 ATP = carbamoyl phosphate + 2 ADP + phosphate + 2 H(+) [RHEA:18029]
Step 2 of 3: aspartate carbamoyltransferase (EC 2.1.3.2). Genes: pyrB (J5U22_02818, A0A8F5GY42)
  carbamoyl phosphate + L-aspartate = N-carbamoyl-L-aspartate + phosphate + H(+) [RHEA:20013]
Step 3 of 3: dihydroorotase (EC 3.5.2.3). Genes: pyrC (J5U22_02821, A0A8F5H1W3)
  (S)-dihydroorotate + H2O = N-carbamoyl-L-aspartate + H(+) [RHEA:24296]

Sub-pathway: UMP from orotate
Step 1 of 2: orotate phosphoribosyltransferase (EC 2.4.2.10). Genes: pyrE (J5U22_02817, A0A8F5GXJ9)
  orotidine 5'-phosphate + diphosphate = orotate + 5-phospho-alpha-D-ribose 1-diphosphate [RHEA:10380]
Step 2 of 2: orotidine-5'-phosphate decarboxylase (EC 4.1.1.23). Genes: pyrF (J5U22_02816, A0A8F5C356)
  orotidine 5'-phosphate + H(+) = UMP + CO2 [RHEA:11596]

Not placed at a step:
Member. Genes: pyrD (J5U22_02822, A0A8F5C381)
  (S)-dihydroorotate + A = orotate + AH2 [RHEA:18073]

Pathway: UMP biosynthesis via de novo pathway (pyrimidine metabolism) in Saccharolobus shibatae.
